L-histidine biosynthesis in Deinococcus hopiensis KR-140

Class: Amino-acid biosynthesis. Proteins placed by automatic annotation (unreviewed entries).

Sub-pathway: L-histidine from 5-phospho-alpha-D-ribose 1-diphosphate
Step 1 of 9: ATP phosphoribosyltransferase (EC 2.4.2.17). Genes: hisG (SAMN00790413_01676, A0A1W1VH63)
  1-(5-phospho-beta-D-ribosyl)-ATP + diphosphate = 5-phospho-alpha-D-ribose 1-diphosphate + ATP [RHEA:18473]
Step 3 of 9: phosphoribosyl-AMP cyclohydrolase (EC 3.5.4.19); phosphoribosyl-ATP diphosphatase (EC 3.6.1.31). Genes: hisI (SAMN00790413_00516, A0A1W1V8M2)
  1-(5-phospho-beta-D-ribosyl)-5'-AMP + H2O = 1-(5-phospho-beta-D-ribosyl)-5-[(5-phospho-beta-D-ribosylamino)methylideneamino]imidazole-4-carboxamide [RHEA:20049]
  1-(5-phospho-beta-D-ribosyl)-ATP + H2O = 1-(5-phospho-beta-D-ribosyl)-5'-AMP + diphosphate + H(+) [RHEA:22828]
Step 4 of 9: 1-(5-phosphoribosyl)-5-[(5-phosphoribosylamino)methylideneamino]imidazole-4-carboxamide isomerase (EC 5.3.1.16). Genes: hisA (SAMN00790413_02859, A0A1W1VQH5)
  1-(5-phospho-beta-D-ribosyl)-5-[(5-phospho-beta-D-ribosylamino)methylideneamino]imidazole-4-carboxamide = 5-[(5-phospho-1-deoxy-D-ribulos-1-ylimino)methylamino]-1-(5-phospho-beta-D-ribosyl)imidazole-4-carboxamide [RHEA:15469]
Step 5 of 9: imidazole glycerol-phosphate synthase (EC 4.3.2.10). Genes: hisF (SAMN00790413_00517, A0A1W1V8R7)
  5-[(5-phospho-1-deoxy-D-ribulos-1-ylimino)methylamino]-1-(5-phospho-beta-D-ribosyl)imidazole-4-carboxamide + L-glutamine = D-erythro-1-(imidazol-4-yl)glycerol 3-phosphate + 5-amino-1-(5-phospho-beta-D-ribosyl)imidazole-4-carboxamide + L-glutamate + H(+) [RHEA:24793]
Step 5 of 9: imidazole glycerol-phosphate synthase (EC 4.3.2.10); glutaminase (EC 3.5.1.2). Genes: hisH (SAMN00790413_02043, A0A1W1VJN5)
  5-[(5-phospho-1-deoxy-D-ribulos-1-ylimino)methylamino]-1-(5-phospho-beta-D-ribosyl)imidazole-4-carboxamide + L-glutamine = D-erythro-1-(imidazol-4-yl)glycerol 3-phosphate + 5-amino-1-(5-phospho-beta-D-ribosyl)imidazole-4-carboxamide + L-glutamate + H(+) [RHEA:24793]
  L-glutamine + H2O = L-glutamate + NH4(+) [RHEA:15889]
Step 6 of 9: imidazoleglycerol-phosphate dehydratase (EC 4.2.1.19). Genes: hisB (SAMN00790413_02044, A0A1W1VK43)
  D-erythro-1-(imidazol-4-yl)glycerol 3-phosphate = 3-(imidazol-4-yl)-2-oxopropyl phosphate + H2O [RHEA:11040]
Step 7 of 9: histidinol-phosphate transaminase (EC 2.6.1.9). Genes: hisC (SAMN00790413_03102, A0A1W1VRZ5)
  L-histidinol phosphate + 2-oxoglutarate = 3-(imidazol-4-yl)-2-oxopropyl phosphate + L-glutamate [RHEA:23744]
Step 8 of 9: histidinol-phosphatase (EC 3.1.3.15). Genes: SAMN00790413_02449 (A0A1W1VMY7)
  L-histidinol phosphate + H2O = L-histidinol + phosphate [RHEA:14465]
Step 9 of 9: histidinol dehydrogenase (EC 1.1.1.23). Genes: hisD (SAMN00790413_01086, A0A1W1VDB4)
  L-histidinol + 2 NAD(+) + H2O = L-histidine + 2 NADH + 3 H(+) [RHEA:20641]

Not placed at a step:
Other members. Genes: hisZ (SAMN00790413_01675, A0A1W1VI76)
